Lipoprotein biosynthesis (signal peptide cleavage) in Cryobacterium serini

Class: Protein modification. Proteins placed by automatic annotation (unreviewed entries).

Other members. Genes: lspA (E3T51_15930, A0A4R9BIA2)
